Organism: Panicum hallii
Source: MapMan bin assignment (PLAZA 5.0)

Regulation (4):
Pahal.1G033000, Pahal.3G283300, Pahal.5G016500, Pahal.9G532100

Transport (6):
Pahal.1G253100, Pahal.2G278800, Pahal.5G143300, Pahal.6G085200, Pahal.7G142200, Pahal.8G092900

MapMan bin: Nutrient uptake > metal homeostasis > copper
Identifier: 25.4.3
Parent bin: Nutrient uptake > metal homeostasis
Child terms with annotated genes: Nutrient uptake > metal homeostasis > copper > regulation (4); Nutrient uptake > metal homeostasis > copper > uptake transport (6)
